Organism: Daucus carota
Source: MapMan bin assignment (PLAZA 5.0)

Galacturonokinase (1):
DCAR_019096

MapMan bin: Carbohydrate metabolism > nucleotide sugar biosynthesis > UDP-D-galacturonic acid biosynthesis > salvage biosynthesis
Identifier: 3.13.4.2
Parent bin: Carbohydrate metabolism > nucleotide sugar biosynthesis > UDP-D-galacturonic acid biosynthesis
Child terms with annotated genes: Carbohydrate metabolism > nucleotide sugar biosynthesis > UDP-D-galacturonic acid biosynthesis > salvage biosynthesis > galacturonokinase (1)
